One subsystem of Gut microbiome atlas model msp_0827, a genome-scale metabolic model of unclassified Odoribacteraceae (metagenomic species pangenome msp_0827): 13 reactions.
The model file names no subsystems; reactions are grouped by the subsystem or pathway that their identifiers have in BiGG, VMH, KEGG or MetaCyc, so a group may be only a fragment of its pathway.

- ATP + PRPP -> PPi + Phosphoribosyl-ATP in the cytosol. 1-(5-Phospho-D-ribosyl)-ATP:pyrophosphate phosphoribosyl-transferase (EC 2.4.2.17), no gene assigned.
- H2O + Phosphoribosyl-ATP -> PPi + Phosphoribosyl-AMP in the cytosol. Phosphoribosyl-ATP pyrophosphohydrolase (EC 3.6.1.31), no gene assigned.
- H2O + Phosphoribosyl-AMP <-> phosphoribosylformiminoaicar-phosphate in the cytosol. 1-(5-phospho-D-ribosyl)-AMP 1,6-hydrolase (EC 3.5.4.19), no gene assigned.
- phosphoribosylformiminoaicar-phosphate <-> phosphoribulosylformimino-AICAR-phosphate in the cytosol. N-(5'-Phospho-D-ribosylformimino)-5-amino-1- (EC 5.3.1.16), no gene assigned.
- L-Glutamine + phosphoribulosylformimino-AICAR-phosphate -> L-Glutamate + H+ + D-erythro-imidazol-glycerol-phosphate + AICAR in the cytosol. Imidazole-glycerol-3-phosphate synthase (EC 2.4.2.-, 4.1.3.-, 4.3.2.10), no gene assigned.
- L-Glutamate + 5-Formiminotetrahydrofolate <-> Tetrahydrofolate + N-Formimino-L-glutamate in the cytosol. 5-Formiminotetrahydrofolate:L-glutamate N-formiminotransferase (EC 2.1.2.5), no gene assigned.
- 2-Oxoglutarate + L-histidinol-phosphate <-> L-Glutamate + imidazole acetol-phosphate in the cytosol. 5-Amino-2-oxopentanoate:2-oxoglutarate aminotransferase (EC 2.6.1.9), no gene assigned.
- D-erythro-imidazol-glycerol-phosphate -> H2O + imidazole acetol-phosphate in the cytosol. D-erythro-1-(Imidazol-4-yl)glycerol 3-phosphate hydro-lyase (EC 4.2.1.19), no gene assigned.
- H2O + Carnosine <-> beta-Alanine + L-Histidine in the cytosol. Nalpha-(beta-alanyl)-L-histidine hydrolase (EC 3.4.13.3, 3.4.13.20), no gene assigned.
- L-Histidine <-> NH3 + Urocanate in the cytosol. L-Histidine ammonia-lyase (EC 4.3.1.3), no gene assigned.
- H2O + 4-Imidazolone-5-propanoate -> N-Formimino-L-glutamate in the cytosol. 4-imidazolone-5-propanoate amidohydrolase (EC 3.5.2.7), no gene assigned.
- 4-Imidazolone-5-propanoate -> H2O + Urocanate in the cytosol. 4,5-Dihydro-4-oxo-5-imidazolepropanoate hydro-lyase (EC 4.2.1.49), no gene assigned.
- H2O + L-histidinol-phosphate -> Phosphate + H+ + L-Histidinol in the cytosol. L-Histidinol-phosphate phosphohydrolase (EC 3.1.3.15), no gene assigned.

Subsystem: Histidine metabolism